Organism: Cannabis sativa
Source: PlantRegMap
Method: promoter scan with the factor's binding motif, no further support

Genes with the motif in their promoter (670):
PK00010.1 PK00012.1_5 PK00012.2_5 PK00106.4_2 PK00212.1 PK00238.2_3 PK00244.1_2 PK00244.1_3 PK00244.1_5 PK00244.1_6 PK00244.2 PK00244.2_2 PK00251.1 PK00348.1_3 PK00370.1 PK00370.1_2 PK00374.3_2 PK00384.2 PK00384.2_2 PK00384.3 PK00472.2_2 PK00531.1 PK00547.1_3 PK00547.1_5 PK00650.4
PK00656.1 PK00656.3 PK00692.1 PK00766.1_2 PK00911.3 PK00911.3_2 PK00916.1 PK00916.1_2 PK00921.1_2 PK00921.3 PK00926.1_2 PK01012.3 PK01023.14_145 PK01023.14_35 PK01038.5_3 PK01044.1_2 PK01044.1_3 PK01071.1 PK01071.1_2 PK01180.1 PK01277.2 PK01301.1 PK01337.1 PK01337.1_2 PK01360.1
PK01360.2 PK01366.1 PK01432.1 PK01432.1_8 PK01440.1 PK01448.1_3 PK01452.1 PK01464.1 PK01501.1 PK01501.1_2 PK01616.1_2 PK01616.1_3 PK01616.3_2 PK01616.3_3 PK01691.1 PK01697.1 PK01698.1 PK01719.1 PK01719.1_3 PK01727.1 PK01775.1_4 PK01860.1 PK01869.1_2 PK01970.1_45 PK01970.1_62
PK01970.3_12 PK02052.1_4 PK02052.3_3 PK02052.8_2 PK02064.1_2 PK02091.1 PK02122.1_2 PK02127.1_3 PK02127.2_3 PK02127.3_2 PK02184.1_2 PK02315.1_3 PK02315.1_4 PK02380.3 PK02418.1_3 PK02585.1_4 PK02585.2_4 PK02598.2_2 PK02638.2 PK02677.1_128 PK02677.2_160 PK02703.2 PK02703.2_2 PK02868.1_2 PK02868.1_3
PK02872.2 PK02928.1 PK02928.1_2 PK02932.1_25 PK03040.1 PK03132.1_5 PK03185.1_6 PK03185.1_8 PK03209.3 PK03209.3_2 PK03209.3_3 PK03326.1 PK03330.1 PK03330.1_2 PK03346.1 PK03346.2 PK03372.2 PK03372.3 PK03375.1 PK03407.1_2 PK03517.1_2 PK03560.1 PK03588.1_2 PK03607.1 PK03665.1_3
PK03685.1_2 PK03729.1_2 PK03950.1 PK03950.1_3 PK04124.1_2 PK04124.2_2 PK04158.1_3 PK04158.2_2 PK04275.3 PK04275.3_2 PK04294.1 PK04312.1 PK04312.1_2 PK04339.1 PK04374.3 PK04395.1_2 PK04395.2_2 PK04425.1_2 PK04475.1_2 PK04531.1 PK04596.1_3 PK04627.1 PK04655.1 PK04702.1_49 PK04750.2
PK04777.1 PK04857.1 PK04860.1_2 PK04860.1_3 PK04941.1_2 PK04941.1_3 PK04941.1_4 PK05013.2_2 PK05124.1 PK05130.1_2 PK05130.1_3 PK05178.1 PK05266.1 PK05266.2 PK05303.4_2 PK05303.5 PK05380.1 PK05380.1_2 PK05526.1 PK05526.2 PK05678.1_2 PK05678.2 PK05694.1 PK05694.1_2 PK05702.1
PK05721.1 PK05762.1 PK05781.1 PK05871.1_3 PK05902.1_2 PK05980.1 PK05980.2 PK05980.2_2 PK05980.2_3 PK05988.1 PK06060.2_2 PK06060.2_3 PK06112.1 PK06175.1_2 PK06262.1 PK06563.2 PK06681.1_2 PK06681.2 PK06692.1 PK06692.5 PK06692.5_2 PK06692.5_3 PK06692.6 PK06692.7 PK06692.7_2
PK06717.1 PK06758.3 PK06807.1_2 PK06849.1 PK06865.1 PK06865.2 PK06923.1_3 PK06987.1 PK06998.2 PK07069.1_2 PK07074.1_3 PK07183.1 PK07318.2 PK07318.2_2 PK07363.1_2 PK07404.2 PK07600.1 PK07644.1_3 PK07644.2 PK07693.1 PK07693.1_2 PK07733.2 PK08057.1_2 PK08144.3 PK08207.2
PK08242.1 PK08270.1 PK08321.1_2 PK08607.4 PK08642.1_2 PK08645.1_2 PK08666.1_2 PK08881.1_2 PK08996.1_2 PK09066.1_2 PK09093.4 PK09155.1_3 PK09155.2_2 PK09174.1 PK09255.1_2 PK09349.1 PK09349.1_2 PK09425.1_3 PK09492.1_2 PK09513.1 PK09513.1_2 PK09555.1 PK09590.1 PK09620.1 PK09620.1_2
PK09620.1_3 PK09652.1_2 PK09711.1 PK09711.1_2 PK09716.2 PK09721.1 PK09721.1_2 PK09781.2 PK09796.2 PK09812.2 PK09855.3 PK09855.3_2 PK09855.3_3 PK09989.1_4 PK10024.1 PK10213.2 PK10239.1_4 PK10239.2_2 PK10249.1 PK10303.2 PK10305.1_2 PK10333.1 PK10333.2 PK10351.1_2 PK10351.1_3
PK10410.1_4 PK10459.1_3 PK10548.1 PK10548.1_2 PK10598.1 PK10598.1_2 PK10613.3 PK10617.1 PK10617.1_2 PK10686.1 PK10754.3_2 PK10755.1 PK10865.2 PK10869.1 PK10897.1 PK11067.1 PK11239.1 PK11306.1 PK11306.1_2 PK11339.1 PK11339.1_2 PK11404.3 PK11472.1 PK11472.1_3 PK11613.1
PK11721.1_4 PK11786.1 PK11854.1_2 PK11902.1_8 PK11902.2_7 PK11999.1_3 PK12148.1_3 PK12273.1 PK12273.1_2 PK12273.2_2 PK12275.5 PK12495.1 PK12638.1_3 PK12638.2 PK12664.1 PK12666.2 PK12666.2_2 PK12702.1_2 PK12745.1_2 PK12758.1 PK12769.2_2 PK12790.1 PK12790.1_2 PK12792.2 PK13036.1_2
PK13036.2_2 PK13041.1_6 PK13133.1 PK13133.1_2 PK13189.1 PK13268.1_7 PK13324.1 PK13336.1 PK13336.1_4 PK13448.1 PK13448.1_2 PK13448.1_3 PK13582.5 PK13639.1 PK13653.2_3 PK13653.2_4 PK13682.1_3 PK13692.4_18 PK13744.1_2 PK13747.2 PK13753.1_2 PK13762.2_5 PK13800.1 PK13800.1_2 PK13834.1
PK13862.2 PK14048.1_2 PK14069.1_3 PK14080.1 PK14184.1 PK14203.1_2 PK14253.2 PK14256.1 PK14256.1_2 PK14278.3 PK14285.2 PK14341.1 PK14375.1_3 PK14380.1 PK14380.1_3 PK14384.1_3 PK14384.1_6 PK14412.1 PK14418.1 PK14457.2 PK14497.1_2 PK14497.2_2 PK14546.1 PK14548.1_10 PK14548.1_11
PK14548.1_12 PK14548.1_13 PK14548.1_18 PK14548.1_20 PK14548.1_26 PK14548.1_28 PK14548.1_31 PK14548.1_33 PK14548.1_35 PK14548.1_36 PK14548.1_4 PK14548.1_41 PK14548.1_44 PK14548.1_46 PK14548.1_47 PK14548.1_48 PK14548.1_49 PK14548.1_50 PK14548.1_6 PK14548.1_7 PK14630.2 PK14630.2_2 PK14684.4 PK14684.4_3 PK14724.1
PK14757.1 PK14892.1 PK14892.1_2 PK14911.4_2 PK14911.4_3 PK14984.1 PK15010.1 PK15010.1_2 PK15010.1_3 PK15046.1_3 PK15085.1 PK15102.1 PK15207.1_3 PK15239.1 PK15243.1 PK15243.1_2 PK15243.3 PK15243.3_2 PK15243.4 PK15243.4_2 PK15386.1 PK15386.1_4 PK15386.1_6 PK15386.1_8 PK15536.1
PK15582.2 PK15582.2_2 PK15584.1_2 PK15642.2 PK15671.2_2 PK15671.2_3 PK15857.1 PK15926.4_2 PK15926.4_3 PK16138.1 PK16138.1_2 PK16241.5 PK16249.3 PK16299.1_122 PK16299.1_16 PK16299.1_184 PK16299.1_188 PK16299.1_244 PK16299.1_25 PK16299.1_286 PK16299.1_322 PK16299.1_343 PK16299.1_348 PK16299.1_369 PK16299.1_376
PK16299.1_40 PK16299.1_90 PK16304.1 PK16341.1 PK16341.1_2 PK16351.1 PK16351.1_2 PK16436.1 PK16477.1_3 PK16489.1 PK16489.1_2 PK16542.1_3 PK16564.2_2 PK16593.1 PK16888.2 PK16888.3 PK16958.1_2 PK17088.1 PK17116.1 PK17185.1 PK17185.1_2 PK17241.2 PK17360.1 PK17367.1_4 PK17367.1_5
PK17369.1_56 PK17369.9_15 PK17561.1 PK17561.1_2 PK17561.2 PK17561.2_2 PK17574.1 PK17591.1 PK17619.1 PK17636.1 PK17657.1 PK17733.1 PK17837.1 PK17862.1_2 PK17874.1_2 PK17874.2 PK17878.1 PK17912.2_2 PK18088.1 PK18109.1_4 PK18165.1 PK18288.1 PK18327.1 PK18424.3_4 PK18484.3
PK18484.5 PK18538.1_2 PK18553.1_3 PK18587.1_16 PK18873.1_3 PK19022.1 PK19022.1_2 PK19035.1_4 PK19083.1 PK19210.1 PK19240.1 PK19240.1_2 PK19254.1 PK19300.2 PK19300.2_2 PK19373.1 PK19473.1 PK19674.7 PK19674.7_2 PK19707.1 PK19710.1 PK20030.1 PK20060.1 PK20060.1_2 PK20130.1
PK20177.1_2 PK20177.1_3 PK20303.1 PK20314.1 PK20318.1 PK20326.1 PK20339.1 PK20339.1_2 PK20393.1 PK20508.1 PK20635.1 PK20635.1_2 PK20658.1 PK20689.1 PK20828.1 PK20828.1_2 PK20893.1 PK20893.1_2 PK20893.1_3 PK20919.1 PK21014.1_2 PK21025.1 PK21025.1_2 PK21219.1_7 PK21501.1
PK21638.1 PK21750.1_2 PK21750.1_4 PK21819.1 PK21819.1_2 PK21830.1 PK21837.1 PK21882.2 PK22014.2_3 PK22073.1 PK22146.1_2 PK22184.2 PK22276.1 PK22386.1_2 PK22488.1 PK22728.1 PK22918.1 PK23016.1 PK23016.1_2 PK23196.1 PK23276.1 PK23541.1_2 PK23622.1 PK23672.1_2 PK23691.1
PK23829.1 PK23932.1 PK23983.1 PK23983.1_2 PK23983.1_3 PK24018.1 PK24018.1_2 PK24034.1 PK24157.1_2 PK24157.2_2 PK24210.1_6 PK24251.1 PK24251.1_2 PK24276.1 PK24510.1 PK24510.1_3 PK24510.1_4 PK24719.1 PK24719.1_3 PK24825.1 PK24854.1 PK24977.1_6 PK25339.1_7 PK25339.1_8 PK25546.1
PK25546.1_2 PK25743.1 PK25849.1_2 PK25901.1 PK25901.1_2 PK26021.1 PK26033.1_2 PK26052.1 PK26297.1 PK26297.1_2 PK26373.1_4 PK26451.1 PK26458.1_3 PK26501.1_2 PK26647.1 PK26679.1 PK26702.1_4 PK26862.1 PK27070.1_228 PK27070.1_241 PK27070.1_274 PK27070.1_312 PK27070.1_367 PK27070.1_418 PK27070.1_423
PK27070.1_517 PK27070.1_585 PK27424.1 PK27424.1_2 PK27634.1 PK27833.1 PK27851.1 PK27986.1_2 PK28017.1 PK28101.1 PK28126.1 PK28171.1 PK28171.1_2 PK28246.1 PK28447.1 PK28448.1 PK28467.1 PK28477.1 PK28477.1_2 PK28486.1 PK28486.1_2 PK28550.1 PK28550.1_2 PK28557.2_3 PK28593.1_2
PK28726.1 PK28726.1_2 PK28772.1_3 PK28779.1 PK28779.1_2 PK28835.1_2 PK29004.1 PK29004.1_2 PK29215.1 PK29240.1 PK29311.1_2 PK29311.1_3 PK29385.1 PK29574.1 PK29585.1_3 PK29587.1 PK29587.1_2 PK29702.1 PK29833.1_2 PK29833.1_3

Regulon: PK22320.1 targets
